2490633.3 (emmamglass/ProbioticsAndWomensHealth): Ubiquinone and other terpenoid-quinone biosynthesis
Organism: Streptococcus periodonticum
12 reactions and 10 genes.
The model file names no subsystems; reactions are grouped by the subsystem or pathway that their identifiers have in BiGG, VMH, KEGG or MetaCyc, so a group may be only a fragment of its pathway.
Gene identifiers with a prefix, such as mdv:C5Q96_00430, appear to be sequence matches in KEGG and can belong to other species.

reaction | equation | compartment | EC | gene rule | PMID
rxn37937_c: Tyrosine Transaminase | L-Tyrosine + 2-Oxoglutarate ⇌ L-Glutamate + p-hydroxyphenylpyruvate | cytosol | 2.6.1.1, 2.6.1.5, 2.6.1.57 | mdv:C5Q96_00430 | -
rxn32357_c: R05614 | 2-Octaprenyl-3-methyl-5-hydroxy-6-methoxy-1,4-benzoquinone + S-Adenosyl-L-methionine ⇌ Ubiquinone-8 + S-Adenosyl-homocysteine + 3 H+ | cytosol | 2.1.1.64 | cey:CleRT_12670 or asi:ASU2_01485 | -
rxn03395_c: S-Adenosyl-L-Methionine:3-(All-Trans-Octaprenyl)Benzene-1,2-Diol 2-O-Methyltransferase | 2-Octaprenyl-6-hydroxyphenol + S-Adenosyl-L-methionine ⇌ 2-Octaprenyl-6-methoxyphenol + S-Adenosyl-homocysteine + H+ | cytosol | 2.1.1.222 | cey:CleRT_12670 or asi:ASU2_01485 | -
rxn33220_c: S-Adenosyl-L-Methionine:3-Polyprenylcatechol 1-O-Methyltransferase; | 3-Polyprenylcatechol + S-Adenosyl-L-methionine ⇌ 2-Polyprenyl-6-methoxyphenol + S-Adenosyl-homocysteine + H+ | cytosol | 2.1.1.-, 2.1.1.222 | cey:CleRT_12670 or asi:ASU2_01485 | -
rxn15785_c: R08781 | 2-Polyprenyl-3-methyl-5-hydroxy-6-methoxy-1,4-benzoquinone + S-Adenosyl-L-methionine ⇌ S-Adenosyl-homocysteine + Q | cytosol | 2.1.1.114, 2.1.1.64 | cey:CleRT_12670 or asi:ASU2_01485 | -
rxn15783_c: R08774 | 2-Polyprenyl-6-methoxy-1,4-benzoquinone + S-Adenosyl-L-methionine ⇌ 2-Polyprenyl-3-methyl-6-methoxy-1,4-benzoquinone + S-Adenosyl-homocysteine + H+ | cytosol | 2.1.1.201 | efc:EFAU004_02307 | -
rxn06831_c: S-Adenosyl-L-Methione:Demethylmenaquinone Methyltransferase | 2dmmq7 + S-Adenosyl-L-methionine ⇌ S-Adenosyl-homocysteine + H+ + mql7 | cytosol | 2.1.1.163 | efc:EFAU004_02307 | -
rxn16584_c: S-adenosyl-L-methione:demethylmenaquinol methyltransferase | Demethylmenaquinol + S-Adenosyl-L-methionine ⇌ S-Adenosyl-homocysteine + H+ + Menaquinol | cytosol | 2.1.1.163 | efc:EFAU004_02307 | -
rxn11156_c: Nadh:Menaquinone Oxidoreductase | mql7 + NADH + H+ ⇌ Menaquinol + NAD | cytosol | 1.6.5.2 | spei:EHW89_06285 or chk:D4L85_04690 or lgl:AO203_08005 or sang:SAIN_1538 or kie:NCTC12125_03265 | -
rxn25492_c: 5-Enolpyruvoyl-6-Hydroxy-2-Succinylcyclohex-3-Ene-1-Carboxylate Pyruvate-Lyase [(1R,6R)-6-Hydroxy-2-Succinylcyclohexa-2,4-Diene-1-Carboxylate-Forming] | 2-Succinyl-5-enolpyruvyl-6-hydroxy-3-cyclohexene-1-carboxylate → SHCHC + Pyruvate | cytosol | 4.2.99.20 | gho:AL542_04710 | -
rxn03397_c | 2-Octaprenyl-6-methoxy-1,4-benzoquinone + S-Adenosyl-L-methionine → 2-Octaprenyl-3-methyl-6-methoxy-1,4-benzoquinone + S-Adenosyl-homocysteine + H+ | cytosol | 2.1.1.201 | efc:EFAU004_02307 | -
rxn04674_c: rxn04674 | Demethylphylloquinone + S-Adenosyl-L-methionine → Vitamin K1 + S-Adenosyl-homocysteine + H+ | cytosol | 2.1.1.163 | efc:EFAU004_02307 | -